Organism: Geodermatophilus saharensis. Proteins placed by automatic annotation (unreviewed entries).

Sub-pathway: UMP from uracil
Step 1 of 1: uracil phosphoribosyltransferase (EC 2.4.2.9). Genes: SAMN04488107_0380 (A0A238ZVH8)
  UMP + diphosphate = 5-phospho-alpha-D-ribose 1-diphosphate + uracil [RHEA:13017]

Pathway: UMP biosynthesis via salvage pathway (pyrimidine metabolism) in Geodermatophilus saharensis.
